Organism: Epilithonimonas hungarica. Proteins placed by automatic annotation (unreviewed entries).

Member: glutathione gamma-glutamate hydrolase (EC 3.4.19.13); gamma-glutamyltransferase (EC 2.3.2.2). Genes: SAMN05421825_1611 (A0A1G7LVK4)
  glutathione + H2O = L-cysteinylglycine + L-glutamate [RHEA:28807]
  an S-substituted glutathione + H2O = an S-substituted L-cysteinylglycine + L-glutamate [RHEA:59468]
  an N-terminal (5-L-glutamyl)-[peptide] + an alpha-amino acid = 5-L-glutamyl amino acid + an N-terminal L-alpha-aminoacyl-[peptide] [RHEA:23904]

Pathway: glutathione metabolism (sulfur metabolism) in Epilithonimonas hungarica.
